A KEGG organism pathway
Organism: Schaalia odontolytica (Prokaryotes > Bacteria > Actinomycetota > Schaalia)
Projected from a reference pathway through KEGG orthologs, so not all of it need apply to this organism.

Reaction sequence 1:
Step 1: 3-Phospho-D-glycerate => 3-Phosphonooxypyruvate. 3-Phospho-D-glycerate + NAD+ <=> 3-Phosphonooxypyruvate + NADH + H+ (R01513, EC 1.1.1.95). Catalysed by D-3-phosphoglycerate dehydrogenase / 2-oxoglutarate reductase: serA (FBF35_06615).
Step 2: 3-Phosphonooxypyruvate => O-Phospho-L-serine. O-Phospho-L-serine + 2-Oxoglutarate <=> 3-Phosphonooxypyruvate + L-Glutamate (R04173, EC 2.6.1.52). Catalysed by phosphoserine aminotransferase: FBF35_08915.
Step 3: O-Phospho-L-serine => L-Serine. O-Phospho-L-serine + H2O <=> L-Serine + Orthophosphate (R00582, EC 3.1.3.3). Catalysed by phosphoserine phosphatase: serB (FBF35_05880).

Reaction sequence 2 (genes listed for only part of it):
Step 1: D-Ribulose 5-phosphate + Formaldehyde => D-arabino-Hex-3-ulose 6-phosphate. Reaction R05338. No gene is listed for this step.
Step 2: D-arabino-Hex-3-ulose 6-phosphate => D-Fructose 6-phosphate. Reaction R05339. No gene is listed for this step.
Step 3: D-Fructose 6-phosphate => D-Fructose 1,6-bisphosphate. ATP + D-Fructose 6-phosphate <=> ADP + D-Fructose 1,6-bisphosphate (R00756, EC 2.7.1.11). Catalysed by 6-phosphofructokinase 1: FBF35_08280.
Step 4: D-Fructose 1,6-bisphosphate <=> D-Glyceraldehyde 3-phosphate. D-Fructose 1,6-bisphosphate <=> Glycerone phosphate + D-Glyceraldehyde 3-phosphate (R01068, EC 4.1.2.13). Catalysed by fructose-bisphosphate aldolase, class II: FBF35_01935, fbaA (FBF35_09140).

Further reactions:
- Glycine => L-Serine. 5,10-Methylenetetrahydrofolate + Glycine + H2O <=> Tetrahydrofolate + L-Serine (R00945, EC 2.1.2.1). Catalysed by glycine hydroxymethyltransferase: FBF35_08185.
- 2-Phospho-D-glycerate <=> Phosphoenolpyruvate. 2-Phospho-D-glycerate <=> Phosphoenolpyruvate + H2O (R00658, EC 4.2.1.11). Catalysed by enolase 1/2/3: FBF35_08140.
- Oxaloacetate => (S)-Malate. (S)-Malate + NAD+ <=> Oxaloacetate + NADH + H+ (R00342, EC 1.1.1.37). Catalysed by malate dehydrogenase: FBF35_08265.
- Acetate <=> Acetyl phosphate. ATP + Acetate <=> ADP + Acetyl phosphate (R00315, EC 2.7.2.1). Catalysed by acetate kinase: FBF35_08300.
- Acetyl phosphate <=> Acetyl-CoA. Acetyl-CoA + Orthophosphate <=> CoA + Acetyl phosphate (R00230, EC 2.3.1.8). Catalysed by phosphate acetyltransferase: FBF35_08295.
- (2R)-3-Sulfolactate => 3-Sulfopyruvate. (2R)-3-Sulfolactate + NAD+ <=> 3-Sulfopyruvate + NADH + H+ (R07136, EC 1.1.1.37). Catalysed by malate dehydrogenase: FBF35_08265.
- L-Serine => 5,10-Methylenetetrahydromethanopterin. L-Serine + 5,6,7,8-Tetrahydromethanopterin <=> 5,10-Methylenetetrahydromethanopterin + Glycine + H2O (R09099, EC 2.1.2.1). Catalysed by glycine hydroxymethyltransferase: FBF35_08185.
- 2-Phospho-D-glycerate <=> 3-Phospho-D-glycerate (R01518, EC 5.4.2.11). Catalysed by 2,3-bisphosphoglycerate-dependent phosphoglycerate mutase: FBF35_01275.

Name of this pathway: Methane metabolism - Schaalia odontolytica
KEGG pathway soo00680
Class: Metabolism > Energy metabolism

Modules complete in this genome:
- Serine biosynthesis, glycerate-3P => serine (M00020)
